Organism: Anaeromyxobacter dehalogenans 2CP-1. Proteins placed by automatic annotation (unreviewed entries).

Sub-pathway: sirohydrochlorin from precorrin-2
Step 1 of 1: precorrin-2 dehydrogenase (EC 1.3.1.76). Genes: A2cp1_3345 (B8JHG7)
  precorrin-2 + NAD(+) = sirohydrochlorin + NADH + 2 H(+) [RHEA:15613]

Pathway: siroheme biosynthesis (porphyrin-containing compound metabolism) in Anaeromyxobacter dehalogenans 2CP-1.
